Fatty acid activation in Legionella birminghamensis CDC 1407 AL 14
Subsystem of EMBL GEMs Legionella birminghamensis CDC 1407 AL 14, a genome-scale metabolic model of Legionella birminghamensis CDC 1407 AL 14. It holds 3 reactions and 2 genes.
The model file names no subsystems; reactions are grouped by the subsystem or pathway that their identifiers have in BiGG, VMH, KEGG or MetaCyc, so a group may be only a fragment of its pathway.

1. Fatty acid  CoA ligase  hexadecanoate, EC 6.2.1.3
   ATP + Coenzyme A + Hexadecanoate (n-C16:0) => AMP + Palmitoyl-CoA (n-C16:0CoA) + Diphosphate  (cytosol)
   Genes: WP_058522456.1 or WP_058523772.1

2. Fatty acid  CoA ligase  hexadecenoate
   ATP + Coenzyme A + Hexadecenoate (n-C16:1) => AMP + Hexadecenoyl-CoA (n-C16:1CoA) + Diphosphate  (cytosol)
   Genes: WP_058523772.1

3. Fatty acid  CoA ligase  octadecenoate
   ATP + Coenzyme A + Octadecenoate (n-C18:1) => AMP + Octadecenoyl-CoA (n-C18:1CoA) + Diphosphate  (cytosol)
   Genes: WP_058523772.1

Genes: WP_058522456.1, WP_058523772.1